DNA replication - Methanosarcina lacustris
KEGG pathway mls03030
Organism: Methanosarcina lacustris (Prokaryotes > Archaea > Methanobacteriota > Methanosarcina)
The steps and any description are KEGG's general ones. This genome's genes are matched to them by orthology.
Class: Genetic Information Processing > Replication and repair

A complex network of interacting proteins and enzymes is required for DNA replication. Generally, DNA replication follows a multistep enzymatic pathway. At the DNA replication fork, a DNA helicase (DnaB or MCM complex) precedes the DNA synthetic machinery and unwinds the duplex parental DNA in cooperation with the SSB or RPA. On the leading strand, replication occurs continuously in a 5 to 3 direction, whereas on the lagging strand, DNA replication occurs discontinuously by synthesis and joining of short Okazaki fragments. In prokaryotes, the leading strand replication apparatus consists of a DNA polymerase (pol III core), a sliding clamp (beta), and a clamp loader (gamma delta complex). The DNA primase (DnaG) is needed to form RNA primers. Normally, during replication of the lagging-strand DNA template, an RNA primer is removed either by an RNase H or by the 5 to 3 exonuclease activity of DNA pol I, and the DNA ligase joins the Okazaki fragments. In eukaryotes, three DNA polymerases (alpha, delta, and epsilon) have been identified. DNA primase forms a permanent complex with DNA polymerase alpha. PCNA and RFC function as a clamp and a clamp loader. FEN 1 and RNase H1 remove the RNA from the Okazaki fragments and DNA ligase I joins the DNA.

Genes:
- MSLAZ_0020: DNA primase [K02316; EC 2.7.7.101]
- MSLAZ_1973: Ribonuclease HII [K03470; EC 3.1.26.4]
- MSLAZ_2715: Ribonuclease HIII [K03471; EC 3.1.26.4]
- MSLAZ_2587: Archaeal DNA polymerase I [K02319; EC 2.7.7.7]
- MSLAZ_3117: Archaeal DNA polymerase II small subunit [K02323; EC 2.7.7.7]
- MSLAZ_0162: Archaeal DNA polymerase II large subunit [K02322; EC 2.7.7.7]
- MSLAZ_0432: DNA replication helicase protein MCM [K10726; EC 5.6.2.3]
- MSLAZ_0474: DNA primase small subunit [K02683; EC 2.7.7.102]
- MSLAZ_3167: DNA primase large subunit [K18882]
- MSLAZ_0015: Replication factor A (ssDNA-binding protein) [K07466]
- MSLAZ_3168: DNA polymerase sliding clamp protein PCNA [K04802]
- MSLAZ_0444: Replication factor C small subunit [K04801]
- MSLAZ_3198: Replication factor C small subunit [K04801]
- MSLAZ_2037: Replication factor C large subunit [K04800]
- MSLAZ_0544: Flap structure-specific endonuclease [K04799; EC 3.1.-.-]
- MSLAZ_0929: ATP-dependent DNA ligase [K10747; EC 6.5.1.1, 6.5.1.6, 6.5.1.7]
